Biosynthesis of various plant secondary metabolites - Acinetobacter chenhuanii
KEGG pathway achu00999
Organism: Acinetobacter chenhuanii (Prokaryotes > Bacteria > other Gammaproteobacteria > Acinetobacter)
The steps and any description are KEGG's general ones. This genome's genes are matched to them by orthology.
Only part of this genome's gene assignments is listed here.
Class: Metabolism > Biosynthesis of other secondary metabolites

Reactions
- L-Methionine => S-Adenosyl-L-methionine. Orthophosphate + Diphosphate + S-Adenosyl-L-methionine <=> ATP + L-Methionine + H2O (R00177, EC 2.5.1.6). Catalysed by S-adenosylmethionine synthetase: metK (ABLB96_12835).
